choline biosynthesis I

Organism: Quercus lobata
Source: ValleyoakCyc enzyme list, placed on PMN pathways by enzyme name (computationally predicted pathway/genome database)

Reactions in order:
1. H+ + L-serine => ethanolamine + CO2 (EC 4.1.1; RXN-5641)
   no enzyme is linked to this step in the database
2. ethanolamine + ATP => H+ + O-phosphoethanolamine + ADP (EC 2.7.1.82; ETHANOLAMINE-KINASE-RXN)
   enzyme: ethanolamine kinase, encoded by QL04P021516, QL02P037267, QL02P037313, QL02P087951
3. S-adenosyl-L-methionine + O-phosphoethanolamine => H+ + S-adenosyl-L-homocysteine + N-methylethanolamine phosphate (EC 2.1.1.103; 2.1.1.103-RXN)
   enzyme: phosphoethanolamine N-methyltransferase, encoded by QL06P018281, QL07P006521, QL08P061339, QL10P028523, QL02P073861
4. S-adenosyl-L-methionine + N-methylethanolamine phosphate => H+ + N-dimethylethanolamine phosphate + S-adenosyl-L-homocysteine (EC 2.1.1.103; RXN-5642)
   no enzyme is linked to this step in the database
5. S-adenosyl-L-methionine + N-dimethylethanolamine phosphate => H+ + phosphocholine + S-adenosyl-L-homocysteine (EC 2.1.1.103; RXN-5643)
   no enzyme is linked to this step in the database
6. phosphocholine + H2O => choline + phosphate (EC 3.1.3.75; RXN-5647; location: periplasm (sensu Gram-negative Bacteria))
   enzyme: phosphocholine phosphatase, encoded by QL02P001390

Genes (10): QL04P021516, QL02P037267, QL02P037313, EMB1187, QL06P018281, QL07P006521, QL08P061339, QL10P028523, QL02P073861, QL02P001390

Identifier: PWY-3385
Pathway class: Choline Biosynthesis
Part of: superpathway of choline biosynthesis
Linked pathways: phosphocholine -> choline biosynthesis III; choline -> glycine betaine biosynthesis III (plants)
Evidence in the reference record: computational
References: PMID 7748903

Summary (from the reference record of this pathway):
General information: Choline is a fundamental metabolite in plants because of its contribution to the synthesis of the membrane phospholipid phosphatidylcholine, which accounts for 40 to 60% of lipids in non-plastid plant membranes [PMID 12215503]. Choline is also a precursor for the formation of glycine betaine (glycine betaine biosynthesis III (plants)) in certain plants such as spinach, where this osmoprotectant is accumulated and confers also tolerance to salinity, drought, and other environmental stresses. In addition choline has been recognized as an essential nutrient for humans [PMID 11481443]. The choline biosynthetic pathway enables plants to decouple choline synthesis from lipid metabolism (Kennedy pathway - diacylglycerol and triacylglycerol biosynthesis) and provides them with the metabolic flexibility to adapt to environmental conditions where large and variable amounts of choline are beneficial for survival [PMID 11461929]. Pathway information: The first step in choline biosynthesis is the direct decarboxylation of serine to ethanolamine [PMID 11461929], which is catalyzed by a serine decarboxylase unique to plants [PMID 14634155]. Ethanolamine is widely recognized as the entrance compound to choline biosynthesis. The synthesis of choline from ethanolamine may take place at three parallel pathways, where three consecutive N-methylation steps are carried out either on free bases, phospho-bases, or phosphatidyl-bases [PMID 11481443]. Although choline biosynthesis accommodates different pathways in plants, most of them share the enzymatic step forming phosphoethanolamine. The N-methylation, catalyzed by the phosphoethanolamine N-methyltransferase (PEAMT), is considered to be the committing step exerting a major control over flux throughout the pathway. It has been demonstrated that the PEAMT of spinach catalyzes all three N-methylations necessary to yield phosphocholine. The confirmed intermediates of this pathway have been determined as monomethyl- and dimethylphosphoethanolamine [PMID 10799484]. However, Weretilnyk and coworkers [PMID 12228655] argued that the N-methylation of those three steps may be exercised by two different enzymes as they found a different behavior of the enzyme(s) in response to different light settings. The pathway displayed (methylation pathway) represents the main biosynthetic route as found in the chenopods family. The N-methylation may also occur species-specific on the free-base level or the phosphatidyl-base level as shown for soybean, castor bean and barley. Consequently, it has been assumed that the reactions embedded in the nucleotide and methylation pathways may be two characteristics of one overall phosphoaminoalcohol pathway for the formation of phosphatidylcholine in plants. The further metabolic fate of phosphocholine is also species-specific. Phosphocholine can either be directly dephosphorylated to release choline as observed in spinach [PMID 12232019] or incorporated into phosphatidylcholine with the subsequent release of choline, as in tobacco [PMID 10806254]. It has also been suggested that the hydrolization of sinapine yielding sinapic acid and cholin (sinapate ester biosynthesis) may contribute to the content of free choline in plants. The biosynthesis of choline appears to be regulated by a feedback response of phosphocholine inhibiting its own synthesis by decreasing N-methyltransferase (PEAMT) activities involved in the pathway [PMID 10799484]. Pre-growth of carrot and soybean suspension cells as well as Lemna paucicostata in choline enriched culture medium caused a significant decrease of methylated derivatives of phosphoethanolamine. In contrast, the activity of PEAMT was considerably increased when plants were exposed to salt stress [PMID 10799484] [PMID 12232019], which is consistent with the high demand for choline as osmoprotectant precursor in such plants.
